Pathway: MAPK signaling pathway - Poecilia latipinna (sailfin molly)
KEGG pathway plai04010
Organism: Poecilia latipinna (sailfin molly) (Eukaryotes > Animals > Fishes > other Teleostei)
Derived from the reference map by orthology, which does not show that the pathway is active here.
Class: Environmental Information Processing > Signal transduction

The mitogen-activated protein kinase (MAPK) cascade is a highly conserved module that is involved in various cellular functions, including cell proliferation, differentiation and migration. Mammals express at least four distinctly regulated groups of MAPKs, extracellular signal-related kinases (ERK)-1/2, Jun amino-terminal kinases (JNK1/2/3), p38 proteins (p38alpha/beta/gamma/delta) and ERK5, that are activated by specific MAPKKs: MEK1/2 for ERK1/2, MKK3/6 for the p38, MKK4/7 (JNKK1/2) for the JNKs, and MEK5 for ERK5. Each MAPKK, however, can be activated by more than one MAPKKK, increasing the complexity and diversity of MAPK signalling. Presumably each MAPKKK confers responsiveness to distinct stimuli. For example, activation of ERK1/2 by growth factors depends on the MAPKKK c-Raf, but other MAPKKKs may activate ERK1/2 in response to pro-inflammatory stimuli.

[Interactions and regulation (reference wiring, genes placed by orthology)]
- 3',5'-Cyclic AMP activates 106937380 [RAPGEF2] and prkacab group (prkacab, prkacb, 106941471 [PKA], 106946593 [PKA], 106955448 [PKA]).
- 106937380 [RAPGEF2] activates hras group (hras, kras, rras, rras2, mrasa, 106951627 [KRAS], 106942398 [RRAS2]).
- hras group activates braf, raf1a and araf.
- araf activates map2k1 and map2k2a by phosphorylation.
- map2k2a phosphorylates mapk1/mapk3.
- mapk1/mapk3 binds lamtor3.
- mapk1/mapk3 phosphorylates mapta/maptb, pla2g4c/pla2g4ab, mknk2b/mknk1, rps6kal group (rps6kal, rps6ka3b, rps6ka1, 106964557 [RPS6KA]), elk1, elk4 and the complex of mych group (mych, myca, 106952749 [MYC], 106962582 [MYC]) + max/106960041 [MAX].
- lamtor3 binds map2k1 and map2k2a.
- map2k1 phosphorylates mapk1/mapk3.
- rps6kal group phosphorylates atf4a/atf4b.
- mknk2b/mknk1 phosphorylates atf4a/atf4b.
- raf1a phosphorylates map2k1 and map2k2a.
- braf phosphorylates map2k1 and map2k2a.
- prkacab group phosphorylates rap1a group (rap1a, 106952760 [RAP1A], 106940239 [RAP1B], 106941801 [RAP1B]).
- rap1a group activates braf.
- Diacylglycerol activates prkcab group (prkcab, prkcaa, prkcbb, prkcg, 106939953 [PRKCB]) and prkacab group.
- prkcab group phosphorylates hras group and raf1a.
- cacna1ab group (cacna1ab, cacna1aa, cacna1da, cacna1ea, cacna1fb, cacna1fa, cacna1ha, cacna1i, cacna1sb, cacna2d1a, cacna2d1, cacna2d2b, cacna2d4a, cacnb1, cacnb2a, cacnb4a, cacng1, cacng2, cacng2a, cacng3b, cacng4b, cacng5b, cacng5, cacng6b, 106962096 [CACNA1C], 106942295 [CACNA1F], 106952348 [CACNA1I], 106935710 [CACNA1S], 106959036 [CACNA2D2], 106938178 [CACNA2D3], 106938116 [CACNA2D4], 106938228 [CACNB4], 106937701 [CACNG1], 106937720 [CACNG3], 106937703 [CACNG4], 106959053 [CACNG6]) is linked to rasgrf2b/106935920 [RASGRF1]/106935675 [RASGRF2] and rasgrp1 group (rasgrp1, rasgrp4, rasgrp2, rasgrp3) via Calcium cation.
- rasgrp1 group activates hras group.
- rasgrf2b/106935920 [RASGRF1]/106935675 [RASGRF2] activates hras group.
- egf group (egf, tgfa, ereg, fgf1a, fgf2, fgf5, fgf8a, fgf7, fgf22, fgf8b, fgf10a, fgf16, fgf20b, fgf24, fgf6b, fgf17, fgf4, fgf3, fgf19, fgf21, fgf23, bdnf, ntf3, ins, igf3, igf1, igf2b, pdgfab, pdgfba, pdgfc, pdgfd, vegfba, vegfab, hgfa, hgfb, angpt1, angpt2b, angpt2a, efna1b, gdnfa, 106950541 [FGF1], 106934883 [FGF], 106937107 [FGF], 106938621 [FGF], 106942256 [FGF], 106953387 [FGF], 106962835 [FGF], 106953386 [FGF23], 106947080 [NGFB], 106963075 [NGFB], 106941837 [INS], 106936519 [PDGFA], 106958605 [VEGFC_D], 106937958 [ANGPT1], 106935720 [EFNA], 106950119 [EFNA], 106956848 [EFNA], 106953466 [GDNF], 106936089 [NRTN], 106958300 [ARTN], 106934863 [PSPN]) activates egfra group (egfra, erbb2, erbb3a, erbb4b, fgfr1a, fgfr2, fgfr3, fgfr4, ngfra, ntrk1, ntrk2a, insra, igf1ra, pdgfra, pdgfrb, csf1ra, csf1rb, kitb, kita, kdrl, flt1, flt4, kdr, met, epha2a, ret, 106934486 [EGFR], 106955349 [ERBB3], 106956630 [ERBB4], 106947031 [FGFR1], 106957007 [FGFR2], 106954505 [NTRK2], 106949861 [IGF1R], 106935896 [EPHA2]).
- gng12a/gng12b/106962235 [GNG12] activates rasa2.
- rasa2 inhibits hras group.
- sos2/106961022 [SOS] binds grb2b.
- sos2/106961022 [SOS] activates hras group.
- grb2b binds egfra group.
- nf1 inhibits hras group.
- rasa1a inhibits hras group.
- ptprr group (ptprr, dusp3a, 106948441 [PTPN5], 106940313 [PTPN7], 106939757 [DUSP3]) inhibits mapk1/mapk3 by dephosphorylation.
- dusp1 group (dusp1, dusp16, dusp7, dusp8a, dusp2, dusp4, dusp5, dusp6, dusp10, 106936568 [DUSP2S], 106937755 [DUSP2S]) inhibits mapk1/mapk3 by dephosphorylation.
- hspa1b group (hspa1b, hspa8, 106945881 [HSPA1_6_8], 106948160 [HSPA1_6_8], 106961650 [HSPA1_6_8]) inhibits mapk8a group (mapk8a, mapk9, mapk10, mapk8b).
- mapk8a group binds mapk8ip3 and crk group (crk, 106936768 [CRK], 106941703 [CRK], 106943390 [CRK], 106943603 [CRK]).
- mapk8a group phosphorylates jun group (jun, june, fosab, fosaa, 106954325 [JUN], 106938764 [FOS]), jund/106936866 [JUND], elk1 and tp53.
- mapk8a group inhibits 106936953 [NFATC1]/106938275 [NFATC1]/106963750 [NFATC1] and nfatc3a by phosphorylation.
- ppp3ccb group (ppp3ccb, ppp3ca, ppp3cb, ppp3r1a, 106958666 [PPP3C], 106965285 [PPP3C], 106964331 [PPP3R]) dephosphorylates 106936953 [NFATC1]/106938275 [NFATC1]/106963750 [NFATC1] and nfatc3a.
- The complex of srfa/106961202 [SRF] + elk4 + elk1 induces expression of fosab/fosaa/106938764 [FOS].
- srfa/106961202 [SRF] binds elk1 and elk4.
- cdc42 group (cdc42, rac2, rac3, 106957004 [RAC1], 106961755 [RAC1], 106961760 [RAC1], 106961762 [RAC1], 106961773 [RAC1], 106951123 [CDC42], 106951125 [CDC42], 106952231 [CDC42], 106954128 [CDC42]) activates pak1/pak2b/106947770 [PAK2].
- pak1/pak2b/106947770 [PAK2] phosphorylates map3k2/map3k22/map3k3.
- map3k9/map3k10/map3k21 phosphorylates map2k7.
- map2k7 binds mapk8ip3.
- map2k7 phosphorylates mapk8a group.
- ppm1nb/ppm1na/106938295 [PPM1A] inhibits map2k6/106949098 [MAP2K6], map2k7 and map2k4a/map2k4b by dephosphorylation.
- map2k4a/map2k4b binds mapk8ip3, crk group and flna.
- map2k4a/map2k4b phosphorylates mapk8a group.
- map2k6/106949098 [MAP2K6] phosphorylates mapk11 group (mapk11, mapk13, mapk14b, mapk12a, mapk14a, 106943350 [P38], 106943627 [P38], 106947659 [P38]).
- mapk11 group phosphorylates atf2, elk1, tp53, elk4, ddit3, max/106960041 [MAX], mef2cb, mapkapk5, mapkapk2a/mapkapk3/106958420 [MAPKAPK3], rps6ka5/rps6ka4 and cdc25b.
- rps6ka5/rps6ka4 phosphorylates atf4a/atf4b.
- mapkapk2a/mapkapk3/106958420 [MAPKAPK3] phosphorylates hspb1/106963298 [HSPB1] and atf4a/atf4b.
- mapkapk5 phosphorylates hspb1/106963298 [HSPB1].
- mapk8ip1 binds mapk8a group, map2k7 and 106936505 [MAP3K11].
- 106936505 [MAP3K11] binds mapk8ip3.
- 106936505 [MAP3K11] phosphorylates map2k7.
- dusp16 group (dusp16, dusp7, dusp8a, dusp2, dusp4, dusp5, dusp10, 106936568 [DUSP2S], 106937755 [DUSP2S]) inhibits mapk8a group and mapk11 group by dephosphorylation.
- mecom inhibits mapk8a group.
- 106935001 [TNF] activates tnfrsf1a/106960027 [TNFRSF1A].
- tnfrsf1a/106960027 [TNFRSF1A] is linked to tradd (relation type not given).
- tradd activates traf2b/106947210 [TRAF2]/106956159 [TRAF2].
- tradd indirectly activates casp3a/106934607 [CASP3].
- casp3a/106934607 [CASP3] activates stk3/106939673 [STK4] and pak1/pak2b/106947770 [PAK2].
- traf2b/106947210 [TRAF2]/106956159 [TRAF2] activates map4k2, map3k5/106954894 [MAP3K5] and tab1.
- tab1 activates map3k7/106951689 [MAP3K7].
- map3k7/106951689 [MAP3K7] phosphorylates map3k14/map3k14a, ikbkb group (ikbkb, ikbkg, 106944810 [IKBKA], 106960919 [IKBKA]), map2k6/106949098 [MAP2K6] and nlk2/106961670 [NLK].
- ikbkb group acts indirectly on nfkb1 group (nfkb1, nfkb2, rela, relb).
- map3k14/map3k14a acts indirectly on nfkb1 group.
- map3k14/map3k14a phosphorylates ikbkb group.
- map3k5/106954894 [MAP3K5] phosphorylates map2k6/106949098 [MAP2K6].
- 106940496 [IL1B] activates il1rl2/il1rap.
- il1rl2/il1rap activates myd88.
- myd88 activates irak1/irak4/106965283 [IRAK4].
- irak1/irak4/106965283 [IRAK4] indirectly activates traf6.
- traf6 binds tab1.
- cd40lg/faslg activates fas.
- fas activates daxx.
- daxx activates map3k5/106954894 [MAP3K5].
- tgfb1a group (tgfb1a, tgfb5, tgfb3, 106936703 [TGFB2], 106949081 [TGFB3]) activates 106954227 [TGFBR2]/106960810 [TGFBR2]/106936668 [TGFBR1].
- 106954227 [TGFBR2]/106960810 [TGFBR2]/106936668 [TGFBR1] activates daxx.
- map3k12/map3k13 phosphorylates map2k7.
- map3k20/map3k20a phosphorylates map2k7.
- akt1 group (akt1, akt3b, akt2, 106957375 [AKT]) inhibits map3k5/106954894 [MAP3K5] and map2k4a/map2k4b by phosphorylation.
- ptprr group inhibits mapk8a group and mapk11 group by dephosphorylation.
- gadd45b group (gadd45b, gadd45ga, gadd45aa, gadd45ab, 106939814 [GADD45], 106939815 [GADD45], 106947780 [GADD45]) activates map3k4.
- map3k4 activates map2k6/106949098 [MAP2K6] by phosphorylation.
- tab2 binds traf6.
- tab2 activates map3k7/106951689 [MAP3K7].
- ecsit binds traf6.
- taok3a group (taok3a, taok2b, 106936956 [TAO], 106943159 [TAO], 106947985 [TAO]) activates map2k6/106949098 [MAP2K6] by phosphorylation.
- ppm1bb/ppm1ba inhibits map3k7/106951689 [MAP3K7] by dephosphorylation.
- ppp5c inhibits map3k5/106954894 [MAP3K5] by dephosphorylation.
- map2k5 phosphorylates mapk7.
- mapk7 phosphorylates nr4a1/106939182 [NR4A1].

[Genes]
- 106934607: caspase-3-like [K02187; EC 3.4.22.56]
- casp3a (106964569): caspase-3 isoform X1 [K02187; EC 3.4.22.56]
- daxx (106935101): death-associated protein 6 [K02308]
- nfkb1 (106958578): LOW QUALITY PROTEIN: nuclear factor NF-kappa-B p105 subunit [K02580]
- 106947080: nerve growth factor-like [K02582]
- 106963075: neurotrophin-7-like [K02582]
- ngfra (106962146): tumor necrosis factor receptor superfamily member 16-like [K02583]
- prkcab (106957043): protein kinase C alpha type isoform X1 [K02677; EC 2.7.11.13]
- prkcaa (106957385): protein kinase C alpha type isoform X1 [K02677; EC 2.7.11.13]
- hras (106953713): GTPase HRas [K02833]
- sos2 (106946985): son of sevenless homolog 2 isoform X1 [K03099]
- 106961022: son of sevenless homolog 1-like [K03099]
- 106935001: tumor necrosis factor superfamily, member 2 [K03156]
- tnfrsf1a (106955764): tumor necrosis factor receptor superfamily member 1A [K03158]
- 106960027: tumor necrosis factor receptor superfamily member 1A [K03158]
- tradd (106949004): tumor necrosis factor receptor type 1-associated DEATH domain protein [K03171]
- 106947210: TNF receptor-associated factor 2-like [K03173; EC 2.3.2.27]
- traf2b (106950855): TNF receptor-associated factor 2 isoform X1 [K03173; EC 2.3.2.27]
- 106956159: TNF receptor-associated factor 2-like isoform X1 [K03173; EC 2.3.2.27]
- traf6 (106965102): TNF receptor-associated factor 6 [K03175; EC 2.3.2.27]
- ntrk1 (106954407): high affinity nerve growth factor receptor-like [K03176; EC 2.7.10.1]
- 106945881: LOW QUALITY PROTEIN: heat shock cognate 71 kDa protein-like [K03283]
- hspa1b (106946543): heat shock 70 kDa protein-like [K03283]
- 106948160: heat shock cognate 71 kDa protein-like [K03283]
- 106961650: heat shock 70 kDa protein 1 [K03283]
- hspa8 (106964361): heat shock cognate 71 kDa protein [K03283]
- cacna1ab (106946811): voltage-dependent calcium channel P/Q type alpha-1A [K04344]
- cacna1aa (106950739): voltage-dependent calcium channel P/Q type alpha-1A [K04344]
- 106941471: cAMP-dependent protein kinase catalytic subunit alpha-like isoform X1 [K04345; EC 2.7.11.11]
- prkacab (106945997): cAMP-dependent protein kinase catalytic subunit alpha [K04345; EC 2.7.11.11]
- 106946593: cAMP-dependent protein kinase catalytic subunit alpha isoform X1 [K04345; EC 2.7.11.11]
- 106955448: cAMP-dependent protein kinase catalytic subunit beta-like isoform X1 [K04345; EC 2.7.11.11]
- prkacb (106959867): cAMP-dependent protein kinase catalytic subunit beta [K04345; EC 2.7.11.11]
- gng12a (106958288): guanine nucleotide-binding protein G(I)/G(S)/G(O) subunit gamma-12-like [K04347]
- 106962235: guanine nucleotide-binding protein G(I)/G(S)/G(O) subunit gamma-7-like [K04347]
- gng12b (106962282): guanine nucleotide-binding protein G(I)/G(S)/G(O) subunit gamma-12-like [K04347]
- ppp3ccb (106947041): serine/threonine-protein phosphatase 2B catalytic subunit gamma isoform-like isoform X1 [K04348; EC 3.1.3.16]
- ppp3ca (106952116): serine/threonine-protein phosphatase 2B catalytic subunit alpha isoform-like isoform X1 [K04348; EC 3.1.3.16]
- ppp3cb (106952393): serine/threonine-protein phosphatase 2B catalytic subunit alpha isoform-like isoform X1 [K04348; EC 3.1.3.16]
- 106958666: serine/threonine-protein phosphatase 2B catalytic subunit alpha isoform isoform X1 [K04348; EC 3.1.3.16]
- 106965285: serine/threonine-protein phosphatase 2B catalytic subunit gamma isoform-like isoform X1 [K04348; EC 3.1.3.16]
- 106935920: ras-specific guanine nucleotide-releasing factor 1-like [K04349]
- rasgrp1 (106957526): RAS guanyl-releasing protein 1 [K04350]
- rasgrp4 (106959322): RAS guanyl-releasing protein 1 [K04350]
- rasa1a (106940421): Ras GTPase-activating protein 1 [K04352]
- 106952760: Ras-related protein Rap-1A [K04353]
- rap1a (106955536): Ras-related protein Rap-1A [K04353]
- bdnf (106957890): brain-derived neurotrophic factor [K04355]
- ntf3 (106946327): neurotrophin 3 [K04356]
- egf (106960087): pro-epidermal growth factor isoform X1 [K04357]
- fgf5 (106934817): fibroblast growth factor 5 [K04358]
- fgf8a (106934858): fibroblast growth factor 8-like isoform X1 [K04358]
- 106934883: fibroblast growth factor 4A-like [K04358]
- fgf7 (106935452): fibroblast growth factor 7 [K04358]
- 106937107: fibroblast growth factor 18-like isoform X1 [K04358]
- fgf22 (106937852): fibroblast growth factor 22-like [K04358]
- 106938621: fibroblast growth factor 9-like [K04358]
- fgf8b (106939722): fibroblast growth factor 8b-like [K04358]
- 106942256: fibroblast growth factor 4-like [K04358]
- fgf10a (106946436): fibroblast growth factor 10-like [K04358]
- 106953387: fibroblast growth factor 6-like [K04358]
- fgf16 (106953830): fibroblast growth factor 16 [K04358]
- fgf20b (106953949): fibroblast growth factor 20 [K04358]
- fgf24 (106956107): fibroblast growth factor 18-like [K04358]
- fgf6b (106956179): fibroblast growth factor 6-like [K04358]
- fgf17 (106959697): fibroblast growth factor 17-like [K04358]
- fgf4 (106962489): fibroblast growth factor 4 [K04358]
- fgf3 (106962491): fibroblast growth factor 3 [K04358]
- 106962835: fibroblast growth factor 10-like [K04358]
- 106936519: platelet-derived growth factor subunit A-like isoform X1 [K04359]
- pdgfab (106942707): platelet-derived growth factor subunit A [K04359]
- ntrk2a (106953461): BDNF/NT-3 growth factors receptor isoform X1 [K04360; EC 2.7.10.1]
- 106954505: BDNF/NT-3 growth factors receptor-like isoform X1 [K04360; EC 2.7.10.1]
- 106934486: melanoma receptor tyrosine-protein kinase [K04361; EC 2.7.10.1]
- egfra (106948569): epidermal growth factor receptor [K04361; EC 2.7.10.1]
- fgfr1a (106945036): fibroblast growth factor receptor 1-A-like isoform X1 [K04362; EC 2.7.10.1]
- 106947031: fibroblast growth factor receptor 1-A-like isoform X1 [K04362; EC 2.7.10.1]
- pdgfra (106963502): platelet-derived growth factor receptor alpha [K04363; EC 2.7.10.1]
- grb2b (106959601): growth factor receptor-bound protein 2 [K04364]
- braf (106939408): serine/threonine-protein kinase B-raf isoform X1 [K04365; EC 2.7.11.1]
- raf1a (106948092): RAF proto-oncogene serine/threonine-protein kinase isoform X1 [K04366; EC 2.7.11.1]
- map2k1 (106956367): dual specificity mitogen-activated protein kinase kinase 1 [K04368; EC 2.7.12.2]
- map2k2a (106959224): dual specificity mitogen-activated protein kinase kinase 2 [K04369; EC 2.7.12.2]
- lamtor3 (106935488): ragulator complex protein LAMTOR3 [K04370]
- mapk1 (106947478): mitogen-activated protein kinase 1 [K04371; EC 2.7.11.24]
- mapk3 (106957415): mitogen-activated protein kinase 1-like [K04371; EC 2.7.11.24]
- mknk2b (106953032): MAP kinase-interacting serine/threonine-protein kinase 2 [K04372; EC 2.7.11.1]
- mknk1 (106963757): MAP kinase-interacting serine/threonine-protein kinase 1 [K04372; EC 2.7.11.1]
- rps6kal (106936744): ribosomal protein S6 kinase alpha-6 isoform X1 [K04373; EC 2.7.11.1]
- rps6ka3b (106937152): ribosomal protein S6 kinase alpha-3 isoform X1 [K04373; EC 2.7.11.1]
- rps6ka1 (106956531): ribosomal protein S6 kinase alpha-1 isoform X1 [K04373; EC 2.7.11.1]
- 106964557: ribosomal protein S6 kinase alpha-2-like [K04373; EC 2.7.11.1]
- atf4a (106936789): cyclic AMP-dependent transcription factor ATF-4-like [K04374]
- atf4b (106964606): cyclic AMP-dependent transcription factor ATF-4-like [K04374]
- elk1 (106942675): ETS domain-containing protein Elk-1-like [K04375]
- elk4 (106963466): ETS domain-containing protein Elk-4-like isoform X1 [K04376]
- mych (106940530): transcriptional regulator Myc-like [K04377]
- myca (106945081): transcriptional regulator Myc-like [K04377]
- 106952749: transcriptional regulator Myc-B-like [K04377]
- 106962582: transcriptional regulator Myc-like [K04377]
- 106961202: serum response factor-like isoform X1 [K04378]
- srfa (106963514): serum response factor isoform X1 [K04378]
- fosab (106938759): proto-oncogene c-Fos-like [K04379]
- 106938764: proto-oncogene c-Fos-like isoform X1 [K04379]
- fosaa (106949832): proto-oncogene c-Fos-like isoform X1 [K04379]
- mapta (106938890): microtubule-associated protein tau [K04380]
- maptb (106951155): microtubule-associated protein tau [K04380]
- il1rl2 (106936431): interleukin 1 receptor type I [K04386]
- 106954227: TGF-beta receptor type-2-like isoform X1 [K04388; EC 2.7.11.30]
- 106960810: TGF-beta receptor type-2-like [K04388; EC 2.7.11.30]
- cd40lg (106945746): tumor necrosis factor ligand superfamily member 6-like [K04389]
- faslg (106947717): tumor necrosis factor ligand superfamily member 6-like [K04389]
- fas (106947675): tumor necrosis factor receptor superfamily member 6 [K04390]
- 106957004: ras-related C3 botulinum toxin substrate 1 [K04392]
- 106961755: ras-related C3 botulinum toxin substrate 1-like [K04392]
- 106961760: ras-related C3 botulinum toxin substrate 1-like [K04392]
- 106961762: ras-related C3 botulinum toxin substrate 1-like isoform X1 [K04392]
- 106961773: ras-related C3 botulinum toxin substrate 1-like [K04392]
- 106951123: cell division control protein 42 homolog [K04393]
- 106951125: cell division control protein 42 homolog isoform X1 [K04393]
- 106952231: cell division control protein 42 homolog [K04393]
- 106954128: cell division control protein 42 homolog isoform X1 [K04393]
- cdc42 (106964683): cell division control protein 42 homolog [K04393]
- gadd45b (106939193): growth arrest and DNA damage-inducible protein GADD45 beta [K04402]
- 106939814: growth arrest and DNA-damage-inducible protein [K04402]
- 106939815: growth arrest and DNA-damage-inducible protein [K04402]
- gadd45ga (106941141): growth arrest and DNA damage-inducible protein GADD45 gamma [K04402]
- 106947780: growth arrest and DNA-damage-inducible protein [K04402]
- gadd45aa (106958301): growth arrest and DNA damage-inducible protein GADD45 alpha isoform X1 [K04402]
- gadd45ab (106962281): growth arrest and DNA-damage-inducible protein [K04402]
- tab1 (106953413): TAK1-binding protein 1 [K04403]
- tab2 (106953813): TAK1-binding protein 2 [K04404]
- ecsit (106956349): evolutionarily conserved signaling intermediate in Toll pathway [K04405]
- 106940030: mitogen-activated protein kinase kinase kinase kinase 3-like [K04406; EC 2.7.11.1]
- 106941505: mitogen-activated protein kinase kinase kinase kinase 4-like [K04407; EC 2.7.11.1]
- 106950970: mitogen-activated protein kinase kinase kinase kinase 4-like isoform X1 [K04407; EC 2.7.11.1]
- 106951384: mitogen-activated protein kinase kinase kinase kinase 4-like isoform X1 [K04407; EC 2.7.11.1]
- pak1 (106959421): serine/threonine-protein kinase PAK 1 isoform X1 [K04409; EC 2.7.11.1]
- 106947770: serine/threonine-protein kinase PAK 2-like [K04410; EC 2.7.11.1]
- pak2b (106955776): serine/threonine-protein kinase PAK 2 [K04410; EC 2.7.11.1]
- stk3 (106937959): serine/threonine-protein kinase 3 [K04411]
- 106939673: serine/threonine-protein kinase 3/4-like [K04411]
- stk3 (106938036): serine/threonine-protein kinase 3 isoform X1 [K04412]
- map4k2 (106956246): mitogen-activated protein kinase kinase kinase kinase 2 isoform X1 [K04414; EC 2.7.11.1]
- map3k9 (106937765): mitogen-activated protein kinase kinase kinase 9 isoform X1 [K04417; EC 2.7.11.25]
- map3k10 (106939278): mitogen-activated protein kinase kinase kinase 10 isoform X1 [K04418; EC 2.7.11.25]
- 106936505: mitogen-activated protein kinase kinase kinase 11-like [K04419; EC 2.7.11.25]
- map3k2 (106949502): mitogen-activated protein kinase kinase kinase 2-like isoform X1 [K04420; EC 2.7.11.25]
- map3k22 (106948891): mitogen-activated protein kinase kinase kinase 3-like [K04421; EC 2.7.11.25]
- map3k3 (106960611): mitogen-activated protein kinase kinase kinase 3 [K04421; EC 2.7.11.25]
- map3k13 (106948033): mitogen-activated protein kinase kinase kinase 13 [K04422; EC 2.7.11.25]
- map3k12 (106956721): mitogen-activated protein kinase kinase kinase 12 [K04423; EC 2.7.11.25]
- map3k12 (106964810): mitogen-activated protein kinase kinase kinase 12-like [K04423; EC 2.7.11.25]
- map3k20 (106946959): mitogen-activated protein kinase kinase kinase MLT [K04424; EC 2.7.11.25]
- map3k20a (106961734): mitogen-activated protein kinase kinase kinase MLT-like [K04424; EC 2.7.11.25]
- map3k5 (106953170): mitogen-activated protein kinase kinase kinase 5 [K04426; EC 2.7.11.25]
- 106954894: mitogen-activated protein kinase kinase kinase 5-like [K04426; EC 2.7.11.25]
- map3k7 (106934785): mitogen-activated protein kinase kinase kinase 7 isoform X1 [K04427; EC 2.7.11.25]
- 106951689: mitogen-activated protein kinase kinase kinase 7-like isoform X1 [K04427; EC 2.7.11.25]
- map3k4 (106951872): mitogen-activated protein kinase kinase kinase 4 isoform X1 [K04428; EC 2.7.11.25]
- 106936956: serine/threonine-protein kinase TAO1-like [K04429; EC 2.7.11.1]
- 106943159: serine/threonine-protein kinase TAO2-like [K04429; EC 2.7.11.1]
- taok3a (106945245): serine/threonine-protein kinase TAO3 isoform X1 [K04429; EC 2.7.11.1]
- 106947985: serine/threonine-protein kinase TAO1-like [K04429; EC 2.7.11.1]
- taok2b (106956247): serine/threonine-protein kinase TAO2 isoform X1 [K04429; EC 2.7.11.1]
- map2k4a (106964023): dual specificity mitogen-activated protein kinase kinase 4 isoform X1 [K04430; EC 2.7.12.2]
- map2k4b (106964991): dual specificity mitogen-activated protein kinase kinase 4-like isoform X1 [K04430; EC 2.7.12.2]
- map2k7 (106950657): dual specificity mitogen-activated protein kinase kinase 7 isoform X1 [K04431; EC 2.7.12.2]
- 106949098: dual specificity mitogen-activated protein kinase kinase 6-like [K04433; EC 2.7.12.2]
- map2k6 (106951757): dual specificity mitogen-activated protein kinase kinase 6 [K04433; EC 2.7.12.2]
- mapk8ip1 (106953115): mitogen-activated protein kinase 8 interacting protein 1 [K04434]
- mapk8ip3 (106957418): mitogen-activated protein kinase 8 interacting protein 3 [K04436]
- flna (106949568): filamin-A-like isoform X1 [K04437]
- crk (106935705): adapter molecule crk [K04438]
- 106936768: adapter molecule crk-like [K04438]
- 106941703: crk-like protein [K04438]
- 106943390: crk-like protein [K04438]
- 106943603: crk-like protein [K04438]
- mapk8a (106944787): mitogen-activated protein kinase 8-like isoform X1 [K04440; EC 2.7.11.24]
- mapk9 (106954976): mitogen-activated protein kinase 9-like isoform X1 [K04440; EC 2.7.11.24]
- mapk10 (106959048): mitogen-activated protein kinase 10 isoform X1 [K04440; EC 2.7.11.24]
- mapk8b (106962379): mitogen-activated protein kinase 8 isoform X1 [K04440; EC 2.7.11.24]
- mapk11 (106938139): mitogen-activated protein kinase 11-like [K04441; EC 2.7.11.24]
- 106943350: mitogen-activated protein kinase 12-like [K04441; EC 2.7.11.24]
- 106943627: mitogen-activated protein kinase 12-like [K04441; EC 2.7.11.24]
- 106947659: mitogen-activated protein kinase 14A-like [K04441; EC 2.7.11.24]
- mapk13 (106947839): mitogen-activated protein kinase 13-like [K04441; EC 2.7.11.24]
- mapk14b (106955117): mitogen-activated protein kinase 14A isoform X1 [K04441; EC 2.7.11.24]
- mapk12a (106955889): mitogen-activated protein kinase 12-like [K04441; EC 2.7.11.24]
- mapk14a (106960475): mitogen-activated protein kinase 14A-like [K04441; EC 2.7.11.24]
- mapkapk5 (106944949): MAP kinase-activated protein kinase 5 isoform X1 [K04442; EC 2.7.11.1]
- mapkapk2a (106958310): MAP kinase-activated protein kinase 2 [K04443; EC 2.7.11.1]
- mapkapk3 (106953261): MAP kinase-activated protein kinase 2-like [K04444; EC 2.7.11.1]
- 106958420: MAP kinase-activated protein kinase 2-like isoform X1 [K04444; EC 2.7.11.1]
- rps6ka5 (106959505): ribosomal protein S6 kinase alpha-5-like isoform X1 [K04445; EC 2.7.11.1]
- 106936953: nuclear factor of activated T-cells, cytoplasmic 1-like [K04446]
- 106938275: nuclear factor of activated T-cells, cytoplasmic 1-like isoform X1 [K04446]
- 106963750: nuclear factor of activated T-cells, cytoplasmic 1-like isoform X1 [K04446]
- jun (106947718): transcription factor AP-1 [K04448]
- 106954325: transcription factor AP-1-like [K04448]
- june (106956726): transcription factor jun-D-like [K04448]
- 106936866: transcription factor jun-D-like [K04449]
- jund (106944917): transcription factor jun-D [K04449]
- atf2 (106957443): cyclic AMP-dependent transcription factor ATF-2 [K04450]
- tp53 (106945775): cellular tumor antigen p53 [K04451]
- ddit3 (106956596): DNA damage-inducible transcript 3 protein [K04452]
- 106960041: protein max-like [K04453]
- max (106960864): protein max isoform X1 [K04453]
- mef2cb (106953748): myocyte-specific enhancer factor 2C isoform X1 [K04454]
- hspb1 (106947050): heat shock protein beta-1 [K04455]
- 106963298: heat shock protein beta-1-like [K04455]
- akt1 (106953637): RAC-alpha serine/threonine-protein kinase [K04456; EC 2.7.11.1]
- 106957375: RAC-gamma serine/threonine-protein kinase [K04456; EC 2.7.11.1]
- akt3b (106962362): RAC-gamma serine/threonine-protein kinase isoform X1 [K04456; EC 2.7.11.1]
- akt2 (106964589): RAC-beta serine/threonine-protein kinase [K04456; EC 2.7.11.1]
- 106938295: protein phosphatase 1A isoform X1 [K04457; EC 3.1.3.16]
- ppm1nb (106955738): protein phosphatase 1B-like [K04457; EC 3.1.3.16]
- ppm1na (106963250): protein phosphatase 1A-like isoform X1 [K04457; EC 3.1.3.16]
- ptprr (106957155): receptor-type tyrosine-protein phosphatase R [K04458; EC 3.1.3.48]
- 106936568: uncharacterized protein LOC106936568 [K04459; EC 3.1.3.16, 3.1.3.48]
- 106937755: dual specificity protein phosphatase 7-like [K04459; EC 3.1.3.16, 3.1.3.48]
- dusp16 (106939541): dual specificity protein phosphatase 16 isoform X1 [K04459; EC 3.1.3.16, 3.1.3.48]
- dusp7 (106947075): dual specificity protein phosphatase 7 [K04459; EC 3.1.3.16, 3.1.3.48]
- dusp8a (106948439): dual specificity protein phosphatase 8 isoform X1 [K04459; EC 3.1.3.16, 3.1.3.48]
- dusp2 (106948589): dual specificity protein phosphatase 2-like [K04459; EC 3.1.3.16, 3.1.3.48]
- dusp4 (106952546): dual specificity protein phosphatase 4-like [K04459; EC 3.1.3.16, 3.1.3.48]
- dusp5 (106959026): dual specificity protein phosphatase 5 [K04459; EC 3.1.3.16, 3.1.3.48]
- ppp5c (106947538): serine/threonine-protein phosphatase 5 [K04460; EC 3.1.3.16]
- ppm1bb (106948660): protein phosphatase 1B-like isoform X1 [K04461; EC 3.1.3.16]
- ppm1ba (106953328): protein phosphatase 1B isoform X1 [K04461; EC 3.1.3.16]
- mecom (106945686): MDS1 and EVI1 complex locus protein EVI1 isoform X1 [K04462; EC 2.1.1.367]
- map2k5 (106959731): dual specificity mitogen-activated protein kinase kinase 5 [K04463; EC 2.7.12.2]
- mapk7 (106939028): mitogen-activated protein kinase 7 isoform X1 [K04464; EC 2.7.11.24]
- 106939182: probable nuclear hormone receptor HR38 [K04465]
- nr4a1 (106959153): probable nuclear hormone receptor HR38 [K04465]
- map3k14 (106938787): mitogen-activated protein kinase kinase kinase 14 isoform X1 [K04466; EC 2.7.11.25]
- map3k14a (106953890): mitogen-activated protein kinase kinase kinase 14-like [K04466; EC 2.7.11.25]
- 106944810: inhibitor of nuclear factor kappa-B kinase subunit alpha-like [K04467; EC 2.7.11.10]
- 106960919: inhibitor of nuclear factor kappa-B kinase subunit alpha-like [K04467; EC 2.7.11.10]
- 106961670: serine/threonine-protein kinase NLK2-like [K04468; EC 2.7.11.24]
- nlk2 (106963182): serine/threonine-protein kinase NLK [K04468; EC 2.7.11.24]
- nfkb2 (106935882): nuclear factor NF-kappa-B p100 subunit isoform X1 [K04469]
- 106940496: interleukin 1 beta [K04519]
- ins (106937878): insulin isoform X1 [K04526]
- 106941837: insulin-like [K04526]
- insra (106960374): insulin receptor [K04527; EC 2.7.10.1]
- 106936668: TGF-beta receptor type-1-like [K04674; EC 2.7.11.30]
- il1rap (106962667): interleukin 1 receptor accessory protein [K04723]
- myd88 (106948893): myeloid differentiation primary response protein MyD88 [K04729]
- irak1 (106936405): interleukin-1 receptor-associated kinase 1 isoform X1 [K04730; EC 2.7.11.1]
- irak4 (106936712): interleukin-1 receptor-associated kinase 4 [K04733; EC 2.7.11.1]
- 106965283: interleukin-1 receptor-associated kinase 4-like [K04733; EC 2.7.11.1]
- rela (106938010): transcription factor p65-like isoform X1 [K04735]
- 106962096: voltage-dependent calcium channel L type alpha-1C [K04850]
- cacna1da (106945205): voltage-dependent L-type calcium channel subunit alpha-1D-like isoform X1 [K04851]
- cacna1ea (106937113): voltage-dependent R-type calcium channel subunit alpha-1E-like isoform X1 [K04852]
- cacna1fb (106935811): voltage-dependent calcium channel L type alpha-1F [K04853]
- 106942295: voltage-dependent calcium channel L type alpha-1F [K04853]
- cacna1fa (106954626): voltage-dependent calcium channel L type alpha-1F [K04853]
- cacna1ha (106951959): voltage-dependent calcium channel T type alpha-1H [K04855]
- 106952348: voltage-dependent calcium channel T type alpha-1I [K04856]
- cacna1i (106965183): voltage-dependent calcium channel T type alpha-1I [K04856]
- 106935710: voltage-dependent calcium channel L type alpha-1S [K04857]
- cacna1sb (106950813): voltage-dependent calcium channel L type alpha-1S [K04857]
- cacna2d1a (106944868): voltage-dependent calcium channel alpha-2/delta-1 [K04858]
- cacna2d1 (106964832): voltage-dependent calcium channel alpha-2/delta-1 [K04858]
- 106959036: voltage-dependent calcium channel alpha-2/delta-2 [K04859]
- cacna2d2b (106962479): voltage-dependent calcium channel alpha-2/delta-2 [K04859]
- 106938178: voltage-dependent calcium channel subunit alpha-2/delta-3-like [K04860]
- 106938116: voltage-dependent calcium channel alpha-2/delta-4 [K04861]
- cacna2d4a (106943654): voltage-dependent calcium channel alpha-2/delta-4 [K04861]
- cacnb1 (106953280): voltage-dependent calcium channel beta-1 [K04862]
- cacnb2a (106961922): voltage-dependent calcium channel beta-2 [K04863]
- cacnb4a (106934812): voltage-dependent calcium channel beta-4 [K04865]
- 106938228: voltage-dependent calcium channel beta-4 [K04865]
- 106937701: voltage-dependent calcium channel gamma-1 [K04866]
- cacng1 (106957392): voltage-dependent calcium channel gamma-1 [K04866]
- cacng2 (106953411): voltage-dependent calcium channel gamma-2 [K04867]
- cacng2a (106962430): voltage-dependent calcium channel gamma-2 [K04867]
- 106937720: voltage-dependent calcium channel gamma-3 [K04868]
- cacng3b (106947617): voltage-dependent calcium channel gamma-3 [K04868]
- 106937703: voltage-dependent calcium channel gamma-4 [K04869]
- cacng4b (106957383): voltage-dependent calcium channel gamma-4 [K04869]
- cacng5b (106957029): voltage-dependent calcium channel gamma-5 [K04870]
- cacng5 (106957391): voltage-dependent calcium channel gamma-5 [K04870]
- cacng6b (106958083): voltage-dependent calcium channel gamma-6 [K04871]
- 106959053: voltage-dependent calcium channel gamma-6 [K04871]
- erbb2 (106956127): receptor tyrosine-protein kinase erbB-2 isoform X1 [K05083; EC 2.7.10.1]
- erbb3a (106954775): receptor tyrosine-protein kinase erbB-3 isoform X1 [K05084; EC 2.7.10.1]
- 106955349: receptor tyrosine-protein kinase erbB-3-like isoform X1 [K05084; EC 2.7.10.1]
- erbb4b (106948936): receptor tyrosine-protein kinase erbB-4 [K05085; EC 2.7.10.1]
- 106956630: receptor tyrosine-protein kinase erbB-4-like isoform X1 [K05085; EC 2.7.10.1]
- 106949861: insulin-like growth factor 1 receptor [K05087; EC 2.7.10.1]
- igf1ra (106956234): insulin-like growth factor 1 receptor [K05087; EC 2.7.10.1]
- pdgfrb (106939821): platelet-derived growth factor receptor beta-like [K05089; EC 2.7.10.1]
- pdgfrb (106948556): platelet-derived growth factor receptor beta [K05089; EC 2.7.10.1]
- csf1ra (106939822): macrophage colony-stimulating factor 1 receptor 1-like isoform X1 [K05090; EC 2.7.10.1]
- csf1rb (106948552): macrophage colony-stimulating factor 1 receptor [K05090; EC 2.7.10.1]
- kitb (106954373): mast/stem cell growth factor receptor kita-like isoform X1 [K05091; EC 2.7.10.1]
- kita (106963478): mast/stem cell growth factor receptor Kit isoform X1 [K05091; EC 2.7.10.1]
- 106957007: tyrosine kinase receptor Cad96Ca-like [K05093; EC 2.7.10.1]
- fgfr2 (106957871): fibroblast growth factor receptor 2-like isoform X1 [K05093; EC 2.7.10.1]
- fgfr3 (106952470): fibroblast growth factor receptor 3 isoform X1 [K05094; EC 2.7.10.1]
- fgfr4 (106964182): fibroblast growth factor receptor 4-like isoform X1 [K05095; EC 2.7.10.1]
- kdrl (106940794): vascular endothelial growth factor receptor kdr-like isoform X1 [K05096; EC 2.7.10.1]
- flt1 (106963482): vascular endothelial growth factor receptor 1-like isoform X1 [K05096; EC 2.7.10.1]
- flt4 (106947099): vascular endothelial growth factor receptor 3 [K05097; EC 2.7.10.1]
- kdr (106963463): vascular endothelial growth factor receptor 2 isoform X1 [K05098; EC 2.7.10.1]
- met (106953500): hepatocyte growth factor receptor isoform X1 [K05099; EC 2.7.10.1]
- 106935896: ephrin type-A receptor 2-like [K05103; EC 2.7.10.1]
- epha2a (106936590): ephrin type-A receptor 2-like [K05103; EC 2.7.10.1]
- ret (106951787): proto-oncogene tyrosine-protein kinase receptor Ret [K05126; EC 2.7.10.1]
- vegfba (106950524): vascular endothelial growth factor B isoform X1 [K05448]
- vegfab (106956478): vascular endothelial growth factor A isoform X1 [K05448]
- 106958605: vascular endothelial growth factor C-like [K05449]
- pdgfc (106947127): platelet-derived growth factor C isoform X1 [K05450]
- pdgfd (106959838): platelet-derived growth factor D isoform X1 [K05450]
- gdnfa (106949386): glial cell derived neurotrophic factor [K05452]
- 106953466: glial cell derived neurotrophic factor [K05452]
- igf3 (106949561): insulin-like growth factor 1 [K05459]
- igf1 (106960769): insulin-like growth factor I [K05459]
- hgfa (106944865): hepatocyte growth factor [K05460]
- hgfb (106964833): hepatocyte growth factor [K05460]
- 106935720: ephrin-A2-like [K05462]
- 106950119: ephrin-A5b-like [K05462]
- efna1b (106951173): ephrin-A1-like [K05462]
- 106956848: ephrin-A3-like [K05462]
- 106937958: angiopoietin 1 [K05465]
- angpt1 (106941745): angiopoietin 1 [K05465]
- angpt2b (106950455): angiopoietin 2 [K05466]
- angpt2a (106964536): angiopoietin 2 [K05466]
- cdc25b (106939887): M-phase inducer phosphatase 1-like [K05866; EC 3.1.3.48]
- ppp3r1a (106934781): calcineurin subunit B type 1 [K06268]
- 106964331: serine/threonine-protein phosphatase 2B regulatory subunit [K06268]
- ikbkb (106956804): inhibitor of nuclear factor kappa-B kinase subunit beta [K07209; EC 2.7.11.10]
- ikbkg (106955713): NF-kappa-B essential modulator [K07210]
- kras (106935770): GTPase KRas [K07827]
- 106951627: GTPase KRas [K07827]
- rras (106936569): ras-related protein R-Ras2-like [K07830]
- 106942398: ras-related protein R-Ras2-like [K07830]
- rras2 (106960645): ras-related protein R-Ras2 [K07830]
- mrasa (106956437): ras-related protein M-Ras [K07831]
- 106940239: ras-related protein Rap-1b [K07836]
- 106941801: ras-related protein Rap-1b [K07836]
- rac2 (106953407): Ras-related C3 botulinum toxin substrate 2 [K07860]
- rac3 (106962762): ras-related C3 botulinum toxin substrate 3 [K07861]
- 106937380: Rap guanine nucleotide exchange factor 2 [K08018]
- nf1 (106963178): neurofibromin 1 [K08052]
- rasa2 (106945709): Ras GTPase-activating protein 2 [K08053]
- tgfa (106953560): transforming growth factor, alpha [K08774]
- araf (106956161): serine/threonine-protein kinase A-Raf [K08845; EC 2.7.11.1]
- relb (106939207): transcription factor RelB isoform X1 [K09253]
- ereg (106962019): epiregulin [K09784]
- 106935675: Ras-specific guanine nucleotide-releasing factor 2 [K12326]
- rasgrf2b (106956814): Ras-specific guanine nucleotide-releasing factor 2 [K12326]
- rasgrp2 (106947368): RAS guanyl-releasing protein 2 [K12361]
- rasgrp3 (106964690): RAS guanyl-releasing protein 3 [K12362]
- tgfb1a (106947507): transforming growth factor beta-1 [K13375]
- 106936703: transforming growth factor beta-2 [K13376]
- tgfb5 (106950532): transforming growth factor beta-2 [K13376]
- 106949081: transforming growth factor beta-3 [K13377]
- tgfb3 (106949827): transforming growth factor beta-3 [K13377]
- igf2b (106959917): insulin-like growth factor 2 [K13769]
- pla2g4c (106935328): cytosolic phospholipase A2 gamma [K16342; EC 3.1.1.4]
- pla2g4ab (106936155): cytosolic phospholipase A2 [K16342; EC 3.1.1.4]
- rps6ka4 (106963449): ribosomal protein S6 kinase alpha-4-like [K16510; EC 2.7.11.1]
- nfatc3a (106945599): nuclear factor of activated T-cells, cytoplasmic 3 isoform X1 [K17333]
- pdgfba (106936745): platelet-derived growth factor subunit B isoform X1 [K17386]
- map3k21 (106950999): mitogen-activated protein kinase kinase kinase MLK4-like [K17534; EC 2.7.11.25]
- 106939757: dual specificity protein phosphatase 3-like [K17614; EC 3.1.3.16, 3.1.3.48]
- dusp3a (106962222): dual specificity protein phosphatase 3 [K17614; EC 3.1.3.16, 3.1.3.48]
- 106948441: tyrosine-protein phosphatase non-receptor type 5-like [K18018; EC 3.1.3.48]
- 106940313: tyrosine-protein phosphatase non-receptor type 7-like isoform X1 [K18019; EC 3.1.3.48]
- 106950541: putative fibroblast growth factor 1 [K18496]
- fgf1a (106955382): putative fibroblast growth factor 1 [K18496]
- fgf2 (106948218): fibroblast growth factor 2 [K18497]
- 106939953: protein kinase C beta type isoform X1 [K19662; EC 2.7.11.13]
- prkcbb (106947619): protein kinase C beta type isoform X1 [K19662; EC 2.7.11.13]
- prkcg (106938420): protein kinase C gamma type-like isoform X1 [K19663; EC 2.7.11.13]
- dusp10 (106960153): dual specificity protein phosphatase 10 [K20216; EC 3.1.3.16, 3.1.3.48]
- dusp1 (106947098): dual specificity protein phosphatase 1 [K21278; EC 3.1.3.16, 3.1.3.48]
- dusp6 (106936466): dual specificity protein phosphatase 6 [K21946; EC 3.1.3.16, 3.1.3.48]
- 106953386: uncharacterized protein LOC106953386 [K22428]
- fgf23 (106956177): fibroblast growth factor 23 [K22428]
- fgf21 (106954966): fibroblast growth factor 21 [K22429]
- fgf19 (106962488): fibroblast growth factor 19 [K22603]
- 106936089: neurturin [K25414]
- 106958300: artemin [K25415]
- 106934863: persephin [K25416]
